One subsystem of KBase model GCF_000317795.1, a genome-scale metabolic model of Caldisphaera lagunensis DSM 15908: 14 reactions and 1 gene.
The model file names no subsystems; reactions are grouped by the subsystem or pathway that their identifiers have in BiGG, VMH, KEGG or MetaCyc, so a group may be only a fragment of its pathway.

- CTP + 1,2-ditetradec-7-enoyl-sn-glycerol 3-phosphate ⇌ PPi + H+ + CDP-1,2-ditetradec-7-enoylglycerol in the cytosol. CDP-diacylglycerol synthetase (n-C14:1) (EC 2.7.7.41), encoded by CALAG_RS05710.
- CTP + 1,2-dioctadecanoyl-sn-glycerol 3-phosphate ⇌ PPi + H+ + CDP-1,2-dioctadecanoylglycerol in the cytosol. CDP-diacylglycerol synthetase (n-C18:0) (EC 2.7.7.41), encoded by CALAG_RS05710.
- CTP + 1,2-didodecanoyl-sn-glycerol 3-phosphate ⇌ PPi + H+ + CDP-1,2-didodecanoylglycerol in the cytosol. CDP-diacylglycerol synthetase (n-C12:0) (EC 2.7.7.41), encoded by CALAG_RS05710.
- CTP + 1,2-dihexadec-9-enoyl-sn-glycerol 3-phosphate ⇌ PPi + H+ + CDP-1,2-dihexadec-9-enoylglycerol in the cytosol. CDP-diacylglycerol synthetase (n-C16:1) (EC 2.7.7.41), encoded by CALAG_RS05710.
- CTP + 1,2-dioctadec-11-enoyl-sn-glycerol 3-phosphate ⇌ PPi + H+ + CDP-1,2-dioctadec-11-enoylglycerol in the cytosol. CDP-diacylglycerol synthetase (n-C18:1) (EC 2.7.7.41), encoded by CALAG_RS05710.
- CTP + 1,2-dihexadecanoyl-sn-glycerol 3-phosphate ⇌ PPi + H+ + CDP-1,2-dihexadecanoylglycerol in the cytosol. CDP-diacylglycerol synthetase (n-C16:0) (EC 2.7.7.41), encoded by CALAG_RS05710.
- CTP + 1,2-ditetradecanoyl-sn-glycerol 3-phosphate ⇌ PPi + H+ + CDP-1,2-ditetradecanoylglycerol in the cytosol. CDP-diacylglycerol synthetase (n-C14:0) (EC 2.7.7.41), encoded by CALAG_RS05710.
- NADH + H+ + Glycerone-phosphate → NAD + Glycerol-3-phosphate in the cytosol. sn-Glycerol-3-phosphate:NAD+ 2-oxidoreductase (EC 1.1.1.8, 1.1.1.94), no gene assigned.
- H+ + Glycerol-3-phosphate + Glycerol → H2O + Glycerophosphoglycerol in the cytosol. Glycerophosphodiester phosphodiesterase (Glycerophosphoglycerol) (EC 3.1.4.46), no gene assigned.
- H+ + ocdca + Glycerophosphoglycerol → H2O + 2-Acyl-sn-glycero-3-phosphoglycerol octadecanoyl in the cytosol. Lysophospholipase L2 (2-acylglycerophosphoglycerol, n-C18:0) (EC 3.1.1.5), no gene assigned.
- H+ + ocdca + 2-Acyl-sn-glycero-3-phosphoglycerol octadecanoyl → H2O + Phosphatidylglycerol dioctadecanoyl in the cytosol. Phospholipase A1 (phosphatidylglycerol, n-C18:0) (periplasm) (EC 3.1.1.32), no gene assigned.
- H+ + Glycerol-3-phosphate + Aminoethanol → H2O + Glycerophosphoethanolamine in the cytosol. sn-Glycero-3-phosphoethanolamine glycerophosphohydrolase (EC 3.1.4.2, 3.1.4.46), no gene assigned.
- H+ + Glycerophosphoethanolamine + octadecenoate → H2O + L-2-Lysophosphatidylethanolamine in the cytosol. Lysophospholipase L1 (2-acylglycerophosphoethanolamine, n-C18:1) (periplasm) (EC 3.1.1.5), no gene assigned.
- 3 H+ + ocdca + L-2-Lysophosphatidylethanolamine → H2O + phosphatidylethanolamine dioctadecanoyl in the cytosol. Phospholipase A2 (phosphatidylethanolamine, n-C18:0) (periplasm) (EC 3.1.1.4), no gene assigned.

Subsystem: Glycerophospholipid metabolism